1-deoxy-D-xylulose 5-phosphate biosynthesis in Lactococcus lactis subsp. lactis Il1403

Class: Metabolic intermediate biosynthesis. Proteins placed by automatic annotation (unreviewed entries).

Other members. Genes: dxsB (L123365, Q9CF08), dxsA (L108911, Q9CFJ5)
